Organism: Natronococcus occultus SP4. Proteins placed by automatic annotation (unreviewed entries).

Sub-pathway: UDP-alpha-D-glucuronate from UDP-alpha-D-glucose
Step 1 of 1: UDP-glucose 6-dehydrogenase (EC 1.1.1.22). Genes: Natoc_3027 (L0K351)
  UDP-alpha-D-glucose + 2 NAD(+) + H2O = UDP-alpha-D-glucuronate + 2 NADH + 3 H(+) [RHEA:23596]

Pathway: UDP-alpha-D-glucuronate biosynthesis (nucleotide-sugar biosynthesis) in Natronococcus occultus SP4.
